16S rRNA modification in Ferrovum myxofaciens

Genome GCF_013181415.1 (Betaproteobacteria); 11 of 16 orthologous groups present.

- RsmA, 16S rRNA A1518 and A1519 N6-dimethyltransferase RsmA/KsgA/DIM1 (COG0030; EC 2.1.1.182): HO274_RS11075 (WP_051862509.1, 266 aa)
  adenosine(1518)/adenosine(1519) in 16S rRNA + 4 S-adenosyl-L-methionine = N(6)-dimethyladenosine(1518)/N(6)-dimethyladenosine(1519) in 16S rRNA + 4 S-adenosyl-L-homocysteine + 4 H(+)
- RsmB, 16S rRNA C967 or C1407 C5-methylase, RsmB/RsmF family (COG0144; EC 2.1.1.176): HO274_RS03655 (WP_273121577.1, 447 aa), HO274_RS08255 (WP_273118649.1, 440 aa)
  cytidine(967) in 16S rRNA + S-adenosyl-L-methionine = 5-methylcytidine(967) in 16S rRNA + S-adenosyl-L-homocysteine + H(+)
- RsmD, 16S rRNA G966 N2-methylase RsmD (COG0742; EC 2.1.1.171): HO274_RS05445 (WP_264753739.1, 194 aa)
  guanosine(966) in 16S rRNA + S-adenosyl-L-methionine = N(2)-methylguanosine(966) in 16S rRNA + S-adenosyl-L-homocysteine + H(+)
- RsmE, 16S rRNA U1498 N3-methylase RsmE (COG1385; EC 2.1.1.193): HO274_RS07310 (WP_273118175.1, 245 aa)
  uridine(1498) in 16S rRNA + S-adenosyl-L-methionine = N(3)-methyluridine(1498) in 16S rRNA + S-adenosyl-L-homocysteine + H(+)
- RsmG, 16S rRNA G527 N7-methylase RsmG (COG0357; EC 2.1.1.170): HO274_RS08330 (WP_273118680.1, 216 aa)
  guanosine(527) in 16S rRNA + S-adenosyl-L-methionine = N(7)-methylguanosine(527) in 16S rRNA + S-adenosyl-L-homocysteine
- RmsH, 16S rRNA C1402 N4-methylase RsmH (COG0275; EC 2.1.1.199): HO274_RS06900 (WP_273117998.1, 314 aa)
  cytidine(1402) in 16S rRNA + S-adenosyl-L-methionine = N(4)-methylcytidine(1402) in 16S rRNA + S-adenosyl-L-homocysteine + H(+)
- RsmI, 16S rRNA C1402 (ribose-2'-O) methylase RsmI (COG0313; EC 2.1.1.198): HO274_RS01395 (WP_273120786.1, 245 aa), HO274_RS10330 (WP_273119338.1, 294 aa)
  cytidine(1402) in 16S rRNA + S-adenosyl-L-methionine = 2'-O-methylcytidine(1402) in 16S rRNA + S-adenosyl-L-homocysteine + H(+)
- RimM, 16S rRNA maturation factor RimM (COG0806): HO274_RS10395 (WP_273119366.1, 160 aa)
- RsuA, 16S rRNA U516 or 23S rRNA U2605 pseudouridylate synthase RsuA (COG1187; EC 5.4.99.19): HO274_RS01900 (WP_031596151.1, 249 aa), HO274_RS06755 (WP_273117940.1, 284 aa)
  uridine(516) in 16S rRNA = pseudouridine(516) in 16S rRNA
- YbeY, 16S rRNA maturation RNase YbeY (COG0319): HO274_RS05710 (WP_273122061.1, 159 aa)
- RlmE, 16S rRNA U1369 methylase RlmE/FtsJ (COG0293): HO274_RS09475 (WP_031595530.1, 210 aa)
Not found in this genome: RsmC (COG2813), IMP4 (COG2136), Nop10 (COG2260), Tsr3 (COG2042), GAR1 (COG3277)
